Organism: Lasiodiplodia theobromae. Proteins placed by automatic annotation (unreviewed entries).

Sub-pathway: L-homocysteine from S-adenosyl-L-homocysteine
Step 1 of 1: adenosylhomocysteinase (EC 3.13.2.1). Genes: SAH1 (DBV05_g5289, A0A5N5DE93)
  S-adenosyl-L-homocysteine + H2O = L-homocysteine + adenosine [RHEA:21708]

Pathway: L-homocysteine biosynthesis (amino-acid biosynthesis) in Lasiodiplodia theobromae.
